Organism: Asticcacaulis excentricus CB 48. Proteins placed by automatic annotation (unreviewed entries).

Member: dTDP-4-dehydrorhamnose 3,5-epimerase (EC 5.1.3.13). Genes: Astex_2261 (E8RMN5)
  dTDP-4-dehydro-6-deoxy-alpha-D-glucose = dTDP-4-dehydro-beta-L-rhamnose [RHEA:16969]
Member: dTDP-4-dehydrorhamnose reductase (EC 1.1.1.133). Genes: Astex_2259 (E8RMN3)
  dTDP-beta-L-rhamnose + NADP(+) = dTDP-4-dehydro-beta-L-rhamnose + NADPH + H(+) [RHEA:21796]

Pathway: dTDP-L-rhamnose biosynthesis (carbohydrate biosynthesis) in Asticcacaulis excentricus CB 48.
